MapMan bin: Chromatin organisation > post-translational histone modification > histone deacetylation > HD1 histone deacetylase family > class-I histone deacetylase activities > HDA9-PWR deacetylation complex
Species: Trifolium pratense
Database: MapMan bin assignment (PLAZA 5.0)
Identifier: 12.3.2.1.1.1
Parent bin: Chromatin organisation > post-translational histone modification > histone deacetylation > HD1 histone deacetylase family > class-I histone deacetylase activities
Child terms with annotated genes: Chromatin organisation > post-translational histone modification > histone deacetylation > HD1 histone deacetylase family > class-I histone deacetylase activities > HDA9-PWR deacetylation complex > deacetylase component HDA9 (1); Chromatin organisation > post-translational histone modification > histone deacetylation > HD1 histone deacetylase family > class-I histone deacetylase activities > HDA9-PWR deacetylation complex > component PWR (2); Chromatin organisation > post-translational histone modification > histone deacetylation > HD1 histone deacetylase family > class-I histone deacetylase activities > HDA9-PWR deacetylation complex > component HOS15 (2)

Chromatin organisation > post-translational histone modification > histone deacetylation > HD1 histone deacetylase family > class-I histone deacetylase activities > HDA9-PWR deacetylation complex > deacetylase component HDA9 (1):
TPR.G15586

Chromatin organisation > post-translational histone modification > histone deacetylation > HD1 histone deacetylase family > class-I histone deacetylase activities > HDA9-PWR deacetylation complex > component PWR (2):
TPR.G1826 TPR.G36666

Chromatin organisation > post-translational histone modification > histone deacetylation > HD1 histone deacetylase family > class-I histone deacetylase activities > HDA9-PWR deacetylation complex > component HOS15 (2):
- TPR.G23895
- TPR.G26905
